Organism: Aquilegia oxysepala
Source: MapMan bin assignment (PLAZA 5.0)

Genes assigned to this bin (1):
- Aqoxy2G00246

MapMan bin: Nucleotide metabolism > purines > GMP biosynthesis > IMP dehydrogenase (IMPDH)
Identifier: 6.1.2.2
Parent bin: Nucleotide metabolism > purines > GMP biosynthesis
